Organism: Glaciimonas soli. Proteins placed by automatic annotation (unreviewed entries).

Member: thymidylate synthase (EC 2.1.1.45). Genes: thyA (GEV47_13880, A0A843YVP7)
  dUMP + (6R)-5,10-methylene-5,6,7,8-tetrahydrofolate = 7,8-dihydrofolate + dTMP [RHEA:12104]

Pathway: dTTP biosynthesis (pyrimidine metabolism) in Glaciimonas soli.
